L-methionine biosynthesis via de novo pathway in Arthrobacter psychrolactophilus

Class: Amino-acid biosynthesis. Proteins placed by automatic annotation (unreviewed entries).

Sub-pathway: L-homocysteine from O-succinyl-L-homoserine
Step 1 of 1. Genes: metZ (CVS30_07590, A0A2V5JGY4)
  O-succinyl-L-homoserine + hydrogen sulfide = L-homocysteine + succinate [RHEA:27826]

Sub-pathway: L-homoserine from L-aspartate
Step 1 of 3: aspartate kinase (EC 2.7.2.4). Genes: CVS30_01155 (A0A2V5JA53)
  L-aspartate + ATP = 4-phospho-L-aspartate + ADP [RHEA:23776]
Step 2 of 3: aspartate-semialdehyde dehydrogenase (EC 1.2.1.11). Genes: asd (CVS30_01985, A0A2V5JP57)
  L-aspartate 4-semialdehyde + phosphate + NADP(+) = 4-phospho-L-aspartate + NADPH + H(+) [RHEA:24284]
Step 3 of 3: homoserine dehydrogenase (EC 1.1.1.3). Genes: CVS30_03325 (A0A2V5IZQ6)
  L-homoserine + NAD(+) = L-aspartate 4-semialdehyde + NADH + H(+) [RHEA:15757]
  L-homoserine + NADP(+) = L-aspartate 4-semialdehyde + NADPH + H(+) [RHEA:15761]
Step 3 of 3: homoserine dehydrogenase (EC 1.1.1.3). Genes: CVS30_15760 (A0A2V5JDN5)
  L-homoserine + NADP(+) = L-aspartate 4-semialdehyde + NADPH + H(+) [RHEA:15761]

Sub-pathway: O-acetyl-L-homoserine from L-homoserine
Step 1 of 1: homoserine O-acetyltransferase (EC 2.3.1.31). Genes: metXA (CVS30_11115, A0A2V5IQK4)
  L-homoserine + acetyl-CoA = O-acetyl-L-homoserine + CoA [RHEA:13701]
